D-mannose degradation

Organism: Zea mays Ms71
Source: MaizeGDB_E2P2_Ms71 E2P2 pathway table (computationally predicted pathway/genome database)

Reactions in order:
1. an [HPr protein]-Nπ-phospho-L-histidine [in] + D-mannopyranose [out] => D-mannopyranose 6-phosphate [in] + an [HPr]-L-histidine [in] (EC 2.7.1.191; TRANS-RXN-165; location: inner membrane (sensu Gram-negative Bacteria))
   no enzyme is linked to this step in the database
2. D-mannopyranose 6-phosphate <=> β-D-fructofuranose 6-phosphate (EC 5.3.1.8; MANNPISOM-RXN)
   enzyme: mannose-6-phosphate isomerase, encoded by Zm00035ab091430, Zm00035ab129220, Zm00035ab172730, Zm00035ab348300

Genes (4): Zm00035ab091430, Zm00035ab129220, Zm00035ab172730, Zm00035ab348300

Identifier: MANNCAT-PWY
Pathway class: D-Mannose-Degradation
Linked pathways: β-D-fructofuranose 6-phosphate -> glycolysis II (from fructose 6-phosphate)
Evidence in the reference record: experimental

Summary (from the reference record of this pathway):
Note: The existence of this pathway has been computationally predicted in more than one plant species. The set of predicted target species can be identified by clicking on the computer icon in the upper right corner of the pathway page and reading the CURATOR11 references. Preliminary reviews by PMN curators, based on various criteria, indicate that the pathway might be relevant in the predicted target species. Nevertheless, experimental evidence to support the existence of this pathway in these species was not found through a literature scan. General Information: There is no convincing evidence for the occurence of free mannose in plants other than during the breakdown of reserve mannans of seeds and the storage mannans of certain vegetative organs. Release of free mannose from storage polymers requires the cooperative activity of α-glycosidases, β-mannanases and β-mannosidases (for review, see ). Nevertheless, D-mannose is a common constituent of carbohydrates and glycoproteins in the cell wall. Following a study of two hexokinases (HKs) in spinach (hexokinases I and II), which were shown to have very low apparent Km values for mannose and high mannokinase activity, it was postulated that those enzymes might contribute to an apparent lack of free mannose in green leaves. In general, mannose is transported into the cell and phosphorylated by HK with an efficiency comparable to glucose. However, the metabolism of α-D-mannose 6-phosphate by either hexose phosphate isomerase (as depicted in this pathway; EC 5.3.1.8) or hexose-6-phosphate dehydrogenase is inefficient (for review, see [PMID 7827498]).
